Target: Washc2
Organism: Mus musculus (translated from human by orthology)
Evidence: text mining, prediction, high-throughput screens or automatic expansion of pathway diagrams; not curated as such by hand
Identifier: Q6PGL7
Protein name: WASH complex subunit 2

Text-mined or predicted regulation:
Transcription factors without a cited paper, each regulates transcription of Washc2: Atf3, Elf1, Max, Nfe2, Sin3a, Usf1, Usf2 [ENCODE-proximal]; Cebpa, E2f1, Esr1, Ets1, Spi1, Stat1, Tfap2c [PAZAR, DoRothEA confidence D]; Ctcf [ARACNe-GTEx, PAZAR, DoRothEA confidence D]; Fos [ENCODE-proximal, PAZAR, DoRothEA confidence D]